Organism: Consotaella salsifontis. Proteins placed by automatic annotation (unreviewed entries).

Sub-pathway: L-cysteine from L-serine
Step 1 of 2: serine O-acetyltransferase (EC 2.3.1.30). Genes: SAMN05428963_10186 (A0A1T4L705)
  L-serine + acetyl-CoA = O-acetyl-L-serine + CoA [RHEA:24560]

Pathway: L-cysteine biosynthesis (amino-acid biosynthesis) in Consotaella salsifontis.
